Receptor: EPHA8
Organism: Equus caballus

Ligands in cell-cell communication lists:
- EFNA1: listed by ConnectomeDB2025; inferred from the human pair; PMID 10515610, 22568954
- EFNA2: listed by ConnectomeDB2025; inferred from the human pair; PMID 22568954
- EFNA3: listed by ConnectomeDB2025; inferred from the human pair; PMID 22568954
- EFNA4: listed by ConnectomeDB2025; inferred from the human pair; PMID 10515610, 22568954
- EFNA5: listed by ConnectomeDB2025; inferred from the human pair; PMID 11416136, 22568954